MapMan bin: Lipid metabolism > glycerolipid biosynthesis > phosphatidylglycerol > phosphatidylglycerophosphate synthase (PGPS)
Species: Chenopodium quinoa
Database: MapMan bin assignment (PLAZA 5.0)
Identifier: 5.2.7.2
Parent bin: Lipid metabolism > glycerolipid biosynthesis > phosphatidylglycerol

Genes assigned to this bin (2):
- AUR62025548
- AUR62041623
